# Biotin metabolism - Seonamhaeicola sp. S2-3
KEGG pathway seon00780
Organism: Seonamhaeicola sp. S2-3 (Prokaryotes > Bacteria > Bacteroidota > Seonamhaeicola)
Derived from the reference map by orthology, which does not show that the pathway is active here.
Class: Metabolism > Metabolism of cofactors and vitamins

[Pimeloyl-ACP biosynthesis, BioC-BioH pathway, malonyl-ACP => pimeloyl-ACP (module M00572, partly present)]
1. Malonyl-[acyl-carrier protein] => Malonyl-[acp] methyl ester. Reaction R09543. No gene is listed for this step.
2. Malonyl-[acp] methyl ester => 3-Ketoglutaryl-[acp] methyl ester. Malonyl-[acp] methyl ester + Malonyl-[acyl-carrier protein] <=> 3-Ketoglutaryl-[acp] methyl ester + CO2 + Acyl-carrier protein (R10115, EC 2.3.1.179). Catalysed by 3-oxoacyl-[acyl-carrier-protein] synthase II: BWZ22_06360.
3. 3-Ketoglutaryl-[acp] methyl ester => 3-Hydroxyglutaryl-[acp] methyl ester. 3-Ketoglutaryl-[acp] methyl ester + NADPH + H+ <=> 3-Hydroxyglutaryl-[acp] methyl ester + NADP+ (R10116, EC 1.1.1.100). Catalysed by 3-oxoacyl-[acyl-carrier protein] reductase: BWZ22_12855, BWZ22_14575.
4. 3-Hydroxyglutaryl-[acp] methyl ester => Enoylglutaryl-[acp] methyl ester. Reaction R10117. No gene is listed for this step.
5. Enoylglutaryl-[acp] methyl ester => Glutaryl-[acp] methyl ester. Enoylglutaryl-[acp] methyl ester + NADPH + H+ <=> Glutaryl-[acp] methyl ester + NADP+ (R10118, EC 1.3.1.10). Catalysed by enoyl-[acyl-carrier protein] reductase I: BWZ22_00025.
6. Glutaryl-[acp] methyl ester => 3-Ketopimeloyl-[acp] methyl ester. Glutaryl-[acp] methyl ester + Malonyl-[acyl-carrier protein] <=> 3-Ketopimeloyl-[acp] methyl ester + CO2 + Acyl-carrier protein (R10119, EC 2.3.1.179). Catalysed by 3-oxoacyl-[acyl-carrier-protein] synthase II: BWZ22_06360.
7. 3-Ketopimeloyl-[acp] methyl ester => 3-Hydroxypimeloyl-[acp] methyl ester. 3-Ketopimeloyl-[acp] methyl ester + NADPH + H+ <=> 3-Hydroxypimeloyl-[acp] methyl ester + NADP+ (R10120, EC 1.1.1.100). Catalysed by 3-oxoacyl-[acyl-carrier protein] reductase: BWZ22_12855, BWZ22_14575.
8. 3-Hydroxypimeloyl-[acp] methyl ester => Enoylpimeloyl-[acp] methyl ester. Reaction R10121. No gene is listed for this step.
9. Enoylpimeloyl-[acp] methyl ester => Pimeloyl-[acyl-carrier protein] methyl ester. Enoylpimeloyl-[acp] methyl ester + NADPH + H+ <=> Pimeloyl-[acyl-carrier protein] methyl ester + NADP+ (R10122, EC 1.3.1.10). Catalysed by enoyl-[acyl-carrier protein] reductase I: BWZ22_00025.
10. Pimeloyl-[acyl-carrier protein] methyl ester => Pimeloyl-[acyl-carrier protein]. Reaction R09725. No gene is listed for this step.

[Further reactions]
Biotin => Biotinyl-5'-AMP. ATP + Biotin <=> Diphosphate + Biotinyl-5'-AMP (R01074, EC 6.3.4.15). Catalysed by BirA family transcriptional regulator, biotin operon repressor / biotin---[acetyl-CoA-carboxylase] ligase: BWZ22_01300.
Biotinyl-5'-AMP => Holo-[carboxylase]. Biotinyl-5'-AMP + Apo-[carboxylase] <=> AMP + Holo-[carboxylase] (R05145, EC 6.3.4.15). Catalysed by BirA family transcriptional regulator, biotin operon repressor / biotin---[acetyl-CoA-carboxylase] ligase: BWZ22_01300.
